Organism: Neolewinella aquimaris. Proteins placed by automatic annotation (unreviewed entries).

Sub-pathway: L-glutamate from L-proline
Step 2 of 2: L-glutamate gamma-semialdehyde dehydrogenase (EC 1.2.1.88). Genes: GGR28_000878 (A0A840E555)
  L-glutamate 5-semialdehyde + NAD(+) + H2O = L-glutamate + NADH + 2 H(+) [RHEA:30235]

Pathway: L-proline degradation into L-glutamate (amino-acid degradation) in Neolewinella aquimaris.
